# Peptidoglycan biosynthesis - Arthrobacter zhaoxinii
KEGG pathway azx00550
Organism: Arthrobacter zhaoxinii (Prokaryotes > Bacteria > Actinomycetota > Arthrobacter)
Projected from a reference pathway through KEGG orthologs, so not all of it need apply to this organism.
Class: Metabolism > Glycan biosynthesis and metabolism

[Reactions]
  UDP-N-acetyl-alpha-D-glucosamine => UDP-N-acetyl-3-(1-carboxyvinyl)-D-glucosamine. Phosphoenolpyruvate + UDP-N-acetyl-alpha-D-glucosamine <=> UDP-N-acetyl-3-(1-carboxyvinyl)-D-glucosamine + Orthophosphate (R00660, EC 2.5.1.7). Catalysed by UDP-N-acetylglucosamine 1-carboxyvinyltransferase: murA (N2K95_10600), murA (N2K95_11040).
  UDP-N-acetyl-3-(1-carboxyvinyl)-D-glucosamine => UDP-N-acetylmuramate. UDP-N-acetylmuramate + NAD+ <=> UDP-N-acetyl-3-(1-carboxyvinyl)-D-glucosamine + NADH + H+ (R03191, EC 1.3.1.98). Catalysed by UDP-N-acetylmuramate dehydrogenase: N2K95_12925.
  UDP-N-acetylmuramate => UDP-N-acetylmuramoyl-L-alanine. ATP + UDP-N-acetylmuramate + L-Alanine <=> ADP + Orthophosphate + UDP-N-acetylmuramoyl-L-alanine (R03193, EC 6.3.2.8). Catalysed by UDP-N-acetylmuramate--alanine ligase: murC (N2K95_06245).
  UDP-N-acetylmuramoyl-L-alanine => UDP-N-acetylmuramoyl-L-alanyl-D-glutamate. ATP + UDP-N-acetylmuramoyl-L-alanine + D-Glutamate <=> ADP + Orthophosphate + UDP-N-acetylmuramoyl-L-alanyl-D-glutamate (R02783, EC 6.3.2.9). Catalysed by UDP-N-acetylmuramoylalanine--D-glutamate ligase: murD (N2K95_06230).
  UDP-N-acetylmuramoyl-L-alanyl-gamma-D-glutamyl-L-lysine + D-Alanyl-D-alanine => UDPMurNAc(oyl-L-Ala-D-gamma-Glu-L-Lys-D-Ala-D-Ala). ATP + UDP-N-acetylmuramoyl-L-alanyl-gamma-D-glutamyl-L-lysine + D-Alanyl-D-alanine <=> ADP + Orthophosphate + UDPMurNAc(oyl-L-Ala-D-gamma-Glu-L-Lys-D-Ala-D-Ala) (R04573, EC 6.3.2.10). Catalysed by UDP-N-acetylmuramoyl-tripeptide--D-alanyl-D-alanine ligase: N2K95_06220.
  UDPMurNAc(oyl-L-Ala-D-gamma-Glu-L-Lys-D-Ala-D-Ala) + di-trans,poly-cis-Undecaprenyl phosphate => MurAc(oyl-L-Ala-D-gamma-Glu-L-Lys-D-Ala-D-Ala)-diphospho-undecaprenol. UDPMurNAc(oyl-L-Ala-D-gamma-Glu-L-Lys-D-Ala-D-Ala) + di-trans,poly-cis-Undecaprenyl phosphate <=> UMP + MurAc(oyl-L-Ala-D-gamma-Glu-L-Lys-D-Ala-D-Ala)-diphospho-undecaprenol (R05629, EC 2.7.8.13). Catalysed by phospho-N-acetylmuramoyl-pentapeptide-transferase: mraY (N2K95_06225).
  MurAc(oyl-L-Ala-D-gamma-Glu-L-Lys-D-Ala-D-Ala)-diphospho-undecaprenol => Undecaprenyl-diphospho-N-acetylmuramoyl-(N-acetylglucosamine)-L-alanyl-gamma-D-glutamyl-L-lysyl-D-alanyl-D-alanine. MurAc(oyl-L-Ala-D-gamma-Glu-L-Lys-D-Ala-D-Ala)-diphospho-undecaprenol + UDP-N-acetyl-alpha-D-glucosamine <=> Undecaprenyl-diphospho-N-acetylmuramoyl-(N-acetylglucosamine)-L-alanyl-gamma-D-glutamyl-L-lysyl-D-alanyl-D-alanine + UDP (R05662, EC 2.4.1.227). Catalysed by UDP-N-acetylglucosamine--N-acetylmuramyl-(pentapeptide) pyrophosphoryl-undecaprenol N-acetylglucosamine transferase: murG (N2K95_06240).
  Undecaprenyl-diphospho-N-acetylmuramoyl-(N-acetylglucosamine)-L-alanyl-gamma-D-glutamyl-L-lysyl-D-alanyl-D-alanine => Undecaprenyl-diphospho-N-acetylmuramoyl-(N-acetylglucosamine)-L-alanyl-D-isoglutaminyl-L-lysyl-D-alanyl-D-alanine. ATP + Undecaprenyl-diphospho-N-acetylmuramoyl-(N-acetylglucosamine)-L-alanyl-gamma-D-glutamyl-L-lysyl-D-alanyl-D-alanine + Ammonia <=> ADP + Orthophosphate + Undecaprenyl-diphospho-N-acetylmuramoyl-(N-acetylglucosamine)-L-alanyl-D-isoglutaminyl-L-lysyl-D-alanyl-D-alanine (R05030, EC 6.3.5.13). Catalysed by lipid II isoglutaminyl synthase (glutamine-hydrolysing): N2K95_09360; lipid II isoglutaminyl synthase (glutamine-hydrolysing): N2K95_09355.
  UDP-N-acetylmuramoyl-L-alanyl-D-glutamate => UDP-N-acetylmuramoyl-L-alanyl-gamma-D-glutamyl-meso-2,6-diaminopimelate. ATP + UDP-N-acetylmuramoyl-L-alanyl-D-glutamate + meso-2,6-Diaminoheptanedioate <=> ADP + Orthophosphate + UDP-N-acetylmuramoyl-L-alanyl-gamma-D-glutamyl-meso-2,6-diaminopimelate (R02788, EC 6.3.2.13). Catalysed by UDP-N-acetylmuramoyl-L-alanyl-D-glutamate--2,6-diaminopimelate ligase: N2K95_06215.
  UDP-N-acetylmuramoyl-L-alanyl-gamma-D-glutamyl-meso-2,6-diaminopimelate + D-Alanyl-D-alanine => UDP-N-acetylmuramoyl-L-alanyl-D-glutamyl-6-carboxy-L-lysyl-D-alanyl-D-alanine. ATP + UDP-N-acetylmuramoyl-L-alanyl-gamma-D-glutamyl-meso-2,6-diaminopimelate + D-Alanyl-D-alanine <=> ADP + Orthophosphate + UDP-N-acetylmuramoyl-L-alanyl-D-glutamyl-6-carboxy-L-lysyl-D-alanyl-D-alanine (R04617, EC 6.3.2.10). Catalysed by UDP-N-acetylmuramoyl-tripeptide--D-alanyl-D-alanine ligase: N2K95_06220.
  UDP-N-acetylmuramoyl-L-alanyl-D-glutamyl-6-carboxy-L-lysyl-D-alanyl-D-alanine + di-trans,poly-cis-Undecaprenyl phosphate => Undecaprenyl-diphospho-N-acetylmuramoyl-L-alanyl-D-glutamyl-meso-2,6-diaminopimeloyl-D-alanyl-D-alanine. UDP-N-acetylmuramoyl-L-alanyl-D-glutamyl-6-carboxy-L-lysyl-D-alanyl-D-alanine + di-trans,poly-cis-Undecaprenyl phosphate <=> UMP + Undecaprenyl-diphospho-N-acetylmuramoyl-L-alanyl-D-glutamyl-meso-2,6-diaminopimeloyl-D-alanyl-D-alanine (R05630, EC 2.7.8.13). Catalysed by phospho-N-acetylmuramoyl-pentapeptide-transferase: mraY.
  Undecaprenyl-diphospho-N-acetylmuramoyl-L-alanyl-D-glutamyl-meso-2,6-diaminopimeloyl-D-alanyl-D-alanine => Undecaprenyl-diphospho-N-acetylmuramoyl-(N-acetylglucosamine)-L-alanyl-D-glutamyl-meso-2,6-diaminopimeloyl-D-alanyl-D-alanine. Undecaprenyl-diphospho-N-acetylmuramoyl-L-alanyl-D-glutamyl-meso-2,6-diaminopimeloyl-D-alanyl-D-alanine + UDP-N-acetyl-alpha-D-glucosamine <=> Undecaprenyl-diphospho-N-acetylmuramoyl-(N-acetylglucosamine)-L-alanyl-D-glutamyl-meso-2,6-diaminopimeloyl-D-alanyl-D-alanine + UDP (R05032, EC 2.4.1.227). Catalysed by UDP-N-acetylglucosamine--N-acetylmuramyl-(pentapeptide) pyrophosphoryl-undecaprenol N-acetylglucosamine transferase: murG.
  UDP-N-acetyl-3-(1-carboxyvinyl)-D-glucosamine => UDP-N-acetylmuramate. UDP-N-acetylmuramate + NADP+ <=> UDP-N-acetyl-3-(1-carboxyvinyl)-D-glucosamine + NADPH + H+ (R03192, EC 1.3.1.98). Catalysed by UDP-N-acetylmuramate dehydrogenase: N2K95_12925.
  D-Alanine <=> D-Alanyl-D-alanine. ATP + 2 D-Alanine <=> ADP + Orthophosphate + D-Alanyl-D-alanine (R01150, EC 6.3.2.4). Catalysed by D-alanine-D-alanine ligase: N2K95_10585.
  trans,trans-Farnesyl diphosphate => di-trans,poly-cis-Undecaprenyl diphosphate. trans,trans-Farnesyl diphosphate + 8 Isopentenyl diphosphate <=> di-trans,poly-cis-Undecaprenyl diphosphate + 8 Diphosphate (R06447, EC 2.5.1.31). Catalysed by undecaprenyl diphosphate synthase: N2K95_08915.
  di-trans,poly-cis-Undecaprenyl diphosphate => di-trans,poly-cis-Undecaprenyl phosphate. di-trans,poly-cis-Undecaprenyl diphosphate + H2O <=> di-trans,poly-cis-Undecaprenyl phosphate + Orthophosphate (R05627, EC 3.6.1.27). Catalysed by undecaprenyl-diphosphatase: N2K95_08630.

[Other genes on the map]
  N2K95_00110: FtsW/RodA/SpoVE family cell cycle protein [K03588; EC 2.4.99.28]
  N2K95_06235: putative lipid II flippase FtsW [K03588; EC 2.4.99.28]
  N2K95_06210: penicillin-binding protein 2 [K03587; EC 3.4.16.4]
  N2K95_00105: penicillin-binding protein 2 [K05364]
  dacB (N2K95_00425): D-alanyl-D-alanine carboxypeptidase/D-alanyl-D-alanine-endopeptidase [K07259; EC 3.4.16.4, 3.4.21.-]
  N2K95_07685: M15 family metallopeptidase [K07260; EC 3.4.17.14]
  N2K95_09620: M15 family metallopeptidase [K07260; EC 3.4.17.14]
